# Amino sugar and nucleotide sugar metabolism - Arsenophonus sp. aPb
KEGG pathway arse00520
Organism: Arsenophonus sp. aPb (Prokaryotes > Bacteria > Enterobacteria > Arsenophonus)
Derived from the reference map by orthology, which does not show that the pathway is active here.
Only part of this genome's gene assignments is listed here.
Class: Metabolism > Glycan biosynthesis and metabolism

UDP-MurNAc biosynthesis, Fru-6P => UDP-MurNAc (module M00995, complete in this genome)
1) D-Fructose 6-phosphate => D-Glucosamine 6-phosphate. L-Glutamine + D-Fructose 6-phosphate <=> L-Glutamate + D-Glucosamine 6-phosphate (R00768, EC 2.6.1.16). Catalysed by glutamine---fructose-6-phosphate transaminase (isomerizing): glmS (QE177_00035).
2) D-Glucosamine 6-phosphate <=> alpha-D-Glucosamine 1-phosphate. Reaction R02060.
3) alpha-D-Glucosamine 1-phosphate => N-Acetyl-alpha-D-glucosamine 1-phosphate. Acetyl-CoA + alpha-D-Glucosamine 1-phosphate <=> CoA + N-Acetyl-alpha-D-glucosamine 1-phosphate (R05332, EC 2.3.1.157). Catalysed by bifunctional UDP-N-acetylglucosamine pyrophosphorylase / glucosamine-1-phosphate N-acetyltransferase: glmU (QE177_00040).
4) N-Acetyl-alpha-D-glucosamine 1-phosphate => UDP-N-acetyl-alpha-D-glucosamine. UTP + N-Acetyl-alpha-D-glucosamine 1-phosphate <=> Diphosphate + UDP-N-acetyl-alpha-D-glucosamine (R00416, EC 2.7.7.23). Catalysed by bifunctional UDP-N-acetylglucosamine pyrophosphorylase / glucosamine-1-phosphate N-acetyltransferase: glmU.
5) UDP-N-acetyl-alpha-D-glucosamine => UDP-N-acetyl-3-(1-carboxyvinyl)-D-glucosamine. Phosphoenolpyruvate + UDP-N-acetyl-alpha-D-glucosamine <=> UDP-N-acetyl-3-(1-carboxyvinyl)-D-glucosamine + Orthophosphate (R00660, EC 2.5.1.7). Catalysed by UDP-N-acetylglucosamine 1-carboxyvinyltransferase: murA (QE177_12755).
6) UDP-N-acetyl-3-(1-carboxyvinyl)-D-glucosamine => UDP-N-acetylmuramate. UDP-N-acetylmuramate + NAD+ <=> UDP-N-acetyl-3-(1-carboxyvinyl)-D-glucosamine + NADH + H+ (R03191, EC 1.3.1.98). Catalysed by UDP-N-acetylmuramate dehydrogenase: murB (QE177_13490). Alternatively: UDP-N-acetylmuramate + NADP+ <=> UDP-N-acetyl-3-(1-carboxyvinyl)-D-glucosamine + NADPH + H+ (R03192, EC 1.3.1.98). Catalysed by UDP-N-acetylmuramate dehydrogenase: murB.

UDP-Glc biosynthesis, Glc => UDP-Glc (module M00549, partly present)
1) alpha-D-Glucose => alpha-D-Glucose 6-phosphate. Reaction R01786 or R02189.
2) alpha-D-Glucose 6-phosphate <=> D-Glucose 1-phosphate. D-Glucose 1-phosphate <=> alpha-D-Glucose 6-phosphate (R00959, EC 5.4.2.2). Catalysed by phosphoglucomutase: pgm (QE177_04750).
3) D-Glucose 1-phosphate <=> UDP-glucose. UTP + D-Glucose 1-phosphate <=> Diphosphate + UDP-glucose (R00289, EC 2.7.7.9). Catalysed by UTP--glucose-1-phosphate uridylyltransferase: galU (QE177_07345).

Further reactions
  1,6-Anhydro-N-acetyl-beta-muramate => N-Acetylmuramic acid 6-phosphate. ATP + 1,6-Anhydro-N-acetyl-beta-muramate + H2O <=> ADP + N-Acetylmuramic acid 6-phosphate (R12755, EC 2.7.1.170). Catalysed by anhydro-N-acetylmuramic acid kinase: anmK (QE177_07565).
  UDP-N-acetyl-alpha-D-glucosamine <=> UDP-N-acetyl-D-mannosamine (R00420, EC 5.1.3.14). Catalysed by UDP-N-acetylglucosamine 2-epimerase (non-hydrolysing): wecB (QE177_00905).
  N-Acetyl-D-glucosamine 6-phosphate => D-Glucosamine 6-phosphate. N-Acetyl-D-glucosamine 6-phosphate + H2O <=> D-Glucosamine 6-phosphate + Acetate (R02059, EC 3.5.1.25). Catalysed by N-acetylglucosamine-6-phosphate deacetylase: nagA (QE177_04230).
  N-Acetyl-D-glucosamine => N-Acetyl-D-glucosamine 6-phosphate. Protein N(pi)-phospho-L-histidine + N-Acetyl-D-glucosamine <=> Protein histidine + N-Acetyl-D-glucosamine 6-phosphate (R05199, EC 2.7.1.193). Catalysed by sugar PTS system EIIA component: crr (QE177_09670); N-acetylglucosamine PTS system EIICBA or EIICB component: nagE (QE177_04240).
  N-Acetylmuramic acid 6-phosphate <=> N-Acetyl-D-glucosamine 6-phosphate. (R)-Lactate + N-Acetyl-D-glucosamine 6-phosphate <=> N-Acetylmuramic acid 6-phosphate + H2O (R08555, EC 4.2.1.126). Catalysed by N-acetylmuramic acid 6-phosphate etherase: murQ (QE177_13710).
  N-Acetylmuramate => N-Acetylmuramic acid 6-phosphate. N-Acetylmuramate + Protein N(pi)-phospho-L-histidine <=> N-Acetylmuramic acid 6-phosphate + Protein histidine (R08559, EC 2.7.1.192). Catalysed by sugar PTS system EIIA component: crr; N-acetylmuramic acid PTS system EIICB component: murP (QE177_13715).
  alpha-D-Glucose 6-phosphate <=> beta-D-Fructose 6-phosphate (R02740, EC 5.3.1.9). Catalysed by glucose-6-phosphate isomerase: pgi (QE177_13180).
  alpha-D-Glucose 6-phosphate <=> D-Fructose 6-phosphate (R13199, EC 5.3.1.9). Catalysed by glucose-6-phosphate isomerase: pgi.
  D-Mannose => D-Mannose 6-phosphate. Protein N(pi)-phospho-L-histidine + D-Mannose <=> Protein histidine + D-Mannose 6-phosphate (R02630, EC 2.7.1.191). Catalysed by mannose PTS system EIIAB component: manX (QE177_06350).
  D-Glucose => alpha-D-Glucose 6-phosphate. Protein N(pi)-phospho-L-histidine + D-Glucose <=> Protein histidine + alpha-D-Glucose 6-phosphate (R02738, EC 2.7.1.199). Catalysed by sugar PTS system EIIA component: crr.
  N-Acetyl-D-galactosamine => N-Acetyl-D-galactosamine 6-phosphate. N-Acetyl-D-galactosamine + Protein N(pi)-phospho-L-histidine <=> N-Acetyl-D-galactosamine 6-phosphate + Protein histidine (R08366, EC 2.7.1.-). Catalysed by N-acetylgalactosamine PTS system EIIA component: agaF (QE177_10365); N-acetylgalactosamine PTS system EIIB component: agaV (QE177_10350); N-acetylgalactosamine PTS system EIIC component: agaW (QE177_10355).
  D-Galactosamine => D-Galactosamine 6-phosphate. D-Galactosamine + Protein N(pi)-phospho-L-histidine <=> D-Galactosamine 6-phosphate + Protein histidine (R08367, EC 2.7.1.-). Catalysed by N-acetylgalactosamine PTS system EIIA component: agaF.

Modules complete in this genome
  UDP-GlcNAc biosynthesis, prokaryotes, Fru-6P => UDP-GlcNAc (M00909)
  UDP-MurNAc biosynthesis, Fru-6P => UDP-MurNAc (M00995)
